Ligases: forming carbon-nitrogen bonds (EC 6.3) in the metabolic network rhea_TRYB2 of Trypanosoma brucei brucei (strain 927/4 GUTat10.1)

- adenylosuccinate synthase: IMP + GTP + L-aspartate + 2 H(+) <=> GDP + N6-(1,2-Dicarboxyethyl)-AMP + phosphate [generic compartment 1]. Genes: Tb11.02.1120. EC 6.3.4.4
